# Predicted complex B3GAT1-HOGA1-KLHL36-PACRG
Organism: Homo sapiens
Complex Portal accession: CPX-20455

Components:
1. HOGA1 (4-hydroxy-2-oxoglutarate aldolase, mitochondrial, UniProt Q86XE5)
2. KLHL36 (Kelch-like protein 36, UniProt Q8N4N3)
3. PACRG (Parkin coregulated gene protein, UniProt Q96M98)
4. B3GAT1 (Galactosylgalactosylxylosylprotein 3-beta-glucuronosyltransferase 1, UniProt Q9P2W7)

hu.MAP: huMAP3_13819.1
Evidence: machine learning method evidence used in automatic assertion (ECO:0008004)